Urea degradation in Paraburkholderia steynii

Class: Nitrogen metabolism. Proteins placed by automatic annotation (unreviewed entries).

Sub-pathway: CO(2) and NH(3) from urea (urease route)
Step 1 of 1: urease (EC 3.5.1.5). Genes: ureA (BZM27_29030, A0A4R0XE77), ureB (BZM27_29025, A0A4R0XGE3), ureC (SAMN04487926_111203, A0A7Z7B805), ureB (SAMN04487926_111202, A0A7Z7B8T6)
  urea + 2 H2O + H(+) = hydrogencarbonate + 2 NH4(+) [RHEA:20557]

Not placed at a step:
Other members. Genes: ureA (SAMN04487926_111201, A0A7Z7B9Q7)
